# DNA replication - Bythopirellula goksoeyrii
KEGG pathway bgok03030
Organism: Bythopirellula goksoeyrii (Prokaryotes > Bacteria > Planctomycetota > Bythopirellula)
Derived from the reference map by orthology, which does not show that the pathway is active here.
Class: Genetic Information Processing > Replication and repair

Genes
  Pr1d_33900: hypothetical protein [K02342; EC 2.7.7.7]
  Pr1d_35520: hypothetical protein [K02342; EC 2.7.7.7]
  dnaE (Pr1d_53240): DNA polymerase III subunit alpha [K02337; EC 2.7.7.7]
  dnaX_1 (Pr1d_16790): DNA polymerase III subunit tau [K02343; EC 2.7.7.7]
  dnaX_2 (Pr1d_21460): DNA polymerase III subunit tau [K02341; EC 2.7.7.7]
  Pr1d_40580: DNA polymerase III subunit delta [K02340; EC 2.7.7.7]
  dnaN (Pr1d_00020): DNA polymerase III subunit beta [K02338; EC 2.7.7.7]
  dnaC (Pr1d_15500): Replicative DNA helicase [K02314; EC 5.6.2.3]
  dnaG_1 (Pr1d_18430): DNA primase [K02316; EC 2.7.7.101]
  ssb_1 (Pr1d_15480): Single-stranded DNA-binding protein [K03111]
  ssb_2 (Pr1d_31500): Single-stranded DNA-binding protein [K03111]
  ssb_3 (Pr1d_32180): Single-stranded DNA-binding protein [K03111]
  rnhA_1 (Pr1d_22160): Ribonuclease HI [K03469; EC 3.1.26.4]
  rnhA_2 (Pr1d_46240): Ribonuclease HI [K03469; EC 3.1.26.4]
  polA_1 (Pr1d_29830): DNA polymerase I [K02335; EC 2.7.7.7]
  ligA (Pr1d_14190): DNA ligase [K01972; EC 6.5.1.2]
